DUMP biosynthesis in Mycobacterium hiberniae

Class: Pyrimidine metabolism. Proteins placed by automatic annotation (unreviewed entries).

Sub-pathway: dUMP from dCTP
Step 1 of 1: dCTP deaminase (dUMP-forming) (EC 3.5.4.30). Genes: dcd (MHIB_38440, A0A7I7X6V7)
  dCTP + 2 H2O = dUMP + NH4(+) + diphosphate [RHEA:19205]

Sub-pathway: dUMP from dCTP (dUTP route)
Step 2 of 2: dUTP diphosphatase (EC 3.6.1.23). Genes: dut (MHIB_18890, A0A7I7X421)
  dUTP + H2O = dUMP + diphosphate + H(+) [RHEA:10248]
